L-glutamate biosynthesis II

Organism: Brassica rapa FPsc
Source: Brapa_fpscCyc enzyme list, placed on PMN pathways by enzyme name (computationally predicted pathway/genome database)

Identifier: GLUTAMATE-SYN2-PWY
Pathway class: L-glutamate Biosynthesis
Evidence in the reference record: computational

Summary (from the reference record of this pathway):
Summary from MetaCyc: Glutamate is biosynthesized in the mitochondrion from the tricarboxylic acid (TCA) cycle intermediate α-ketoglutarate. As shown in this pathway, glutamate dehydrogenase NAD(P)+ produces glutamate by reductive amination of α-ketoglutarate with ammonia. Glutamate is a precursor of proline, ornithine, arginine and glutamine. Other reactions of glutamate biosynthesis are also found. In bacteria, glutamate dehydrogenase and glutamate synthase are both involved in ammonia assimilation. Glutamate synthase (NADPH) (see pathway glutamate biosynthesis I) is widespread in bacteria and is utilized at low concentrations of ammonia. Glutamate dehydrogenase (NADP+) (see pathway glutamate biosynthesis III) does not appear to operate when ammonia is scarce. In fungi and plants, glutamate synthase (NADH) is also involved in ammonia assimilation (see pathway glutamate biosynthesis IV). Plants and cyanobacteria [PMID 10898944] can use a ferredoxin-dependent glutamate synthase (see pathway glutamate biosynthesis V).

Reactions in order:
1. NAD(P)H + 2-oxoglutarate + ammonium + H+ <=> NAD(P)+ + H2O + L-glutamate (EC 1.4.1.3; GLUTAMATE-DEHYDROGENASE-NADP+-RXN)
   enzyme: glutamate dehydrogenase, encoded by Brara.F00232, Brara.E03483, Brara.H00199, Brara.B00245, Brara.A03799, Brara.J02515, Brara.J01745, Brara.C00293

Genes (8): Brara.F00232, Brara.E03483, Brara.H00199, Brara.B00245, Brara.A03799, Brara.J02515, Brara.J01745, Brara.C00293
